# Protein modification > phosphorylation > protein kinase (Aurora)

Organism: Fragaria vesca
Source: MapMan bin assignment (PLAZA 5.0)

Genes assigned to this bin (3):
- FvH4_2g35180
- FvH4_4g03900
- FvH4_7g12170

Identifier: 18.4.7
Parent bin: Protein modification > phosphorylation
